[NiFe] hydrogenase maturation in Desulfotalea psychrophila LSv54

Class: Protein modification. Proteins placed by automatic annotation (unreviewed entries).

Member. Genes: hypF (DP0577, Q6AQR7)
  C-terminal L-cysteinyl-[HypE protein] + carbamoyl phosphate + ATP + H2O = C-terminal S-carboxamide-L-cysteinyl-[HypE protein] + AMP + phosphate + diphosphate + H(+) [RHEA:55636]
